Triacylglycerol biosynthesis in Hydrogenophaga aromaticivorans

Class: Glycerolipid metabolism. Proteins placed by automatic annotation (unreviewed entries).

Member: diacylglycerol O-acyltransferase (EC 2.3.1.20). Genes: F3K02_19900 (A0A7Y8GZ19)
  an acyl-CoA + a 1,2-diacyl-sn-glycerol = a triacyl-sn-glycerol + CoA [RHEA:10868]
